Glyoxylate and dicarboxylate metabolism - Bacillus mobilis
KEGG pathway bmob00630
Organism: Bacillus mobilis (Prokaryotes > Bacteria > Bacilli > Bacillus)
Derived from the reference map by orthology, which does not show that the pathway is active here.
Class: Metabolism > Carbohydrate metabolism

Glyoxylate cycle (module M00012, complete in this genome)
Step 1: Acetyl-CoA + Oxaloacetate <=> Citrate. Citrate + CoA <=> Acetyl-CoA + H2O + Oxaloacetate (R00351, EC 2.3.3.1, 2.3.3.5). Catalysed by citrate synthase: MLA2C4_12110; 2-methylcitrate synthase: MLA2C4_23865.
Step 2: Citrate <=> cis-Aconitate. Citrate <=> cis-Aconitate + H2O (R01325, EC 4.2.1.3). Catalysed by aconitate hydratase A / 2-methylisocitrate dehydratase: acnA (MLA2C4_18805).
Step 3: cis-Aconitate <=> Isocitrate. Isocitrate <=> cis-Aconitate + H2O (R01900, EC 4.2.1.3). Catalysed by aconitate hydratase A / 2-methylisocitrate dehydratase: acnA.
Step 4: Isocitrate => Glyoxylate. Isocitrate <=> Succinate + Glyoxylate (R00479, EC 4.1.3.1). Catalysed by isocitrate/methylisocitrate lyase: MLA2C4_05940.
Step 5: Acetyl-CoA + Glyoxylate <=> (S)-Malate. (S)-Malate + CoA <=> Acetyl-CoA + H2O + Glyoxylate (R00472, EC 2.3.3.9). Catalysed by malate synthase: MLA2C4_05935.
Step 6: (S)-Malate <=> Oxaloacetate. (S)-Malate + NAD+ <=> Oxaloacetate + NADH + H+ (R00342, EC 1.1.1.37). Catalysed by malate dehydrogenase: mdh (MLA2C4_23855).

Further reactions
* Acetyl-CoA => Acetoacetyl-CoA. 2 Acetyl-CoA <=> CoA + Acetoacetyl-CoA (R00238, EC 2.3.1.9). Catalysed by acetyl-CoA C-acetyltransferase: MLA2C4_18860, MLA2C4_21040, MLA2C4_27670.
* Acetoacetyl-CoA => (R)-3-Hydroxybutanoyl-CoA. (R)-3-Hydroxybutanoyl-CoA + NADP+ <=> Acetoacetyl-CoA + NADPH + H+ (R01977, EC 1.1.1.36). Catalysed by acetoacetyl-CoA reductase: phbB (MLA2C4_06990).
* (R)-3-Hydroxybutanoyl-CoA => Crotonoyl-CoA. (R)-3-Hydroxybutanoyl-CoA <=> Crotonoyl-CoA + H2O (R03027, EC 4.2.1.55). Catalysed by 3-hydroxybutyryl-CoA dehydratase: MLA2C4_06970, MLA2C4_09795, MLA2C4_17100.
* (2S)-Ethylmalonyl-CoA <=> (2R)-Ethylmalonyl-CoA (R09979, EC 5.1.99.1). Catalysed by methylmalonyl-CoA/ethylmalonyl-CoA epimerase: MLA2C4_09705.
* (S)-Methylmalonyl-CoA => (R)-Methylmalonyl-CoA. (R)-Methylmalonyl-CoA <=> (S)-Methylmalonyl-CoA (R02765, EC 5.1.99.1). Catalysed by methylmalonyl-CoA/ethylmalonyl-CoA epimerase: MLA2C4_09705.
* 2-Phosphoglycolate => Glycolate. 2-Phosphoglycolate + H2O <=> Glycolate + Orthophosphate (R01334, EC 3.1.3.18). Catalysed by phosphoglycolate phosphatase: MLA2C4_01925, MLA2C4_11105, MLA2C4_11160.
* Glycolate + Oxygen <=> Glyoxylate + Hydrogen peroxide (R00475, EC 1.1.3.15). Catalysed by glycolate dehydrogenase FAD-linked subunit: glcD (MLA2C4_06895); glycolate dehydrogenase iron-sulfur subunit: MLA2C4_06890.
* Hydrogen peroxide => Oxygen. 2 Hydrogen peroxide <=> Oxygen + 2 H2O (R00009, EC 1.11.1.6). Catalysed by catalase: MLA2C4_06075, MLA2C4_15890.
* Glycine => L-Serine. 5,10-Methylenetetrahydrofolate + Glycine + H2O <=> Tetrahydrofolate + L-Serine (R00945, EC 2.1.2.1). Catalysed by glycine hydroxymethyltransferase: MLA2C4_27515.
* Hydroxypyruvate => D-Glycerate. D-Glycerate + NAD+ <=> Hydroxypyruvate + NADH + H+ (R01388, EC 1.1.1.81). Catalysed by glyoxylate/hydroxypyruvate/2-ketogluconate reductase: MLA2C4_25525.
* Hydroxypyruvate => D-Glycerate. D-Glycerate + NADP+ <=> Hydroxypyruvate + NADPH + H+ (R01392, EC 1.1.1.79, 1.1.1.81). Catalysed by glyoxylate/hydroxypyruvate/2-ketogluconate reductase: MLA2C4_25525.
* Glycine => Ammonia. Glycine + Tetrahydrofolate + NAD+ <=> 5,10-Methylenetetrahydrofolate + Ammonia + CO2 + NADH + H+ (R01221, EC 1.4.1.27). Catalysed by glycine cleavage system P protein (glycine dehydrogenase) subunit 1: MLA2C4_22110; glycine cleavage system P protein (glycine dehydrogenase) subunit 2: MLA2C4_22105; dihydrolipoyl dehydrogenase: lpdA (MLA2C4_14685), lpdA (MLA2C4_20745), lpdA (MLA2C4_21770); glycine cleavage system T protein (aminomethyltransferase): gcvT (MLA2C4_22115); glycine cleavage system H protein: MLA2C4_25965.
* Formate <=> CO2. Formate + NAD+ <=> H+ + CO2 + NADH (R00519, EC 1.17.1.9). Catalysed by formate dehydrogenase major subunit: MLA2C4_03125, MLA2C4_18545.
* Glycolate <=> Glyoxylate. Glycolate + NADP+ <=> Glyoxylate + NADPH + H+ (R00465, EC 1.1.1.79). Catalysed by glyoxylate/hydroxypyruvate/2-ketogluconate reductase: MLA2C4_25525.
* Glycolate => Glyoxylate. Glycolate + Acceptor <=> Glyoxylate + Reduced acceptor (R00476, EC 1.1.99.14). Catalysed by glycolate dehydrogenase FAD-linked subunit: glcD; glycolate dehydrogenase iron-sulfur subunit: MLA2C4_06890.
* L-Glutamate => L-Glutamine. ATP + L-Glutamate + Ammonia <=> ADP + Orthophosphate + L-Glutamine (R00253, EC 6.3.1.2). Catalysed by glutamine synthetase: glnA (MLA2C4_19350).
* D-Glycerate => 2-Phospho-D-glycerate. D-Glycerate + ATP <=> 2-Phospho-D-glycerate + ADP (R08572, EC 2.7.1.165). Catalysed by glycerate 2-kinase: MLA2C4_00945.
* Acetate => Acetyl-CoA. ATP + Acetate + CoA <=> AMP + Diphosphate + Acetyl-CoA (R00235, EC 6.2.1.1). Catalysed by acetyl-CoA synthetase: MLA2C4_13490, MLA2C4_24135, MLA2C4_24225.
* N-Formylderivatives => Formate. L-Formylkynurenine + H2O <=> Formate + L-Kynurenine (R01959, EC 3.5.1.9). Catalysed by arylformamidase: kynB (MLA2C4_14610).

Modules complete in this genome
* Glyoxylate cycle (M00012)
* Glycine cleavage system (M00621)
